Menaquinone biosynthesis in Desulfonispora thiosulfatigenes DSM 11270

Class: Quinol/quinone metabolism. Proteins placed by automatic annotation (unreviewed entries).

Sub-pathway: menaquinol from 1,4-dihydroxy-2-naphthoate
Step 1 of 2: 1,4-dihydroxy-2-naphthoate polyprenyltransferase (EC 2.5.1.74). Genes: menA (SAMN00017405_2165, A0A1W1UKN2)
  an all-trans-polyprenyl diphosphate + 1,4-dihydroxy-2-naphthoate + H(+) = a 2-demethylmenaquinol + CO2 + diphosphate [RHEA:26478]
Step 2 of 2: demethylmenaquinone methyltransferase (EC 2.1.1.163). Genes: menG (SAMN00017405_2073, A0A1W1VGZ8)
  a 2-demethylmenaquinol + S-adenosyl-L-methionine = a menaquinol + S-adenosyl-L-homocysteine + H(+) [RHEA:42640]

Not placed at a step:
Member: o-succinylbenzoate synthase (EC 4.2.1.113). Genes: menC (SAMN00017405_1578, A0A1W1UVB9)
  (1R,6R)-6-hydroxy-2-succinyl-cyclohexa-2,4-diene-1-carboxylate = 2-succinylbenzoate + H2O [RHEA:10196]
Member: o-succinylbenzoate--CoA ligase (EC 6.2.1.26). Genes: menE (SAMN00017405_1579, A0A1W1UVX3)
  2-succinylbenzoate + ATP + CoA = 2-succinylbenzoyl-CoA + AMP + diphosphate [RHEA:17009]
Member: isochorismate synthase (EC 5.4.4.2). Genes: menF (SAMN00017405_1583, A0A1W1UV52)
  chorismate = isochorismate [RHEA:18985]
Member: 2-succinyl-5-enolpyruvyl-6-hydroxy-3-cyclohexene-1-carboxylic-acid synthase (EC 2.2.1.9). Genes: menD (SAMN00017405_1582, A0A1W1UV67)
  isochorismate + 2-oxoglutarate + H(+) = 5-enolpyruvoyl-6-hydroxy-2-succinyl-cyclohex-3-ene-1-carboxylate + CO2 [RHEA:25593]
Member: 2-succinyl-6-hydroxy-2,4-cyclohexadiene-1-carboxylate synthase (EC 4.2.99.20). Genes: menH (SAMN00017405_1581, A0A1W1UVF9)
  5-enolpyruvoyl-6-hydroxy-2-succinyl-cyclohex-3-ene-1-carboxylate = (1R,6R)-6-hydroxy-2-succinyl-cyclohexa-2,4-diene-1-carboxylate + pyruvate [RHEA:25597]
Member: 1,4-dihydroxy-2-naphthoyl-CoA synthase (EC 4.1.3.36). Genes: menB (SAMN00017405_1580, A0A1W1UV80)
  2-succinylbenzoyl-CoA + H(+) = 1,4-dihydroxy-2-naphthoyl-CoA + H2O [RHEA:26562]
